EMBL GEMs Gilvimarinus chinensis DSM 19667: Redox Metabolism
Organism: Gilvimarinus chinensis DSM 19667
3 reactions and 4 genes.
The model file names no subsystems; reactions are grouped by the subsystem or pathway that their identifiers have in BiGG, VMH, KEGG or MetaCyc, so a group may be only a fragment of its pathway.

- Formyl-CoA + H2O -> CoA + Formate + H+ in the cytosol. Formyl coa hydrolase (EC 3.1.2.10), no gene assigned.
- Hydrogen peroxide + Methanol -> Formaldehyde + 2 H2O in the cytosol. Peroxidase (multiple substrates) (EC 1.11.1.7), encoded by WP_020210269.1.
- Formaldehyde + H2O + NAD+ -> Formate + 2 H+ + NADH in the cytosol. Aldehyde dehydrogenase  formaldehyde  NAD (EC 1.2.1.46), encoded by WP_020207795.1 or WP_020208791.1 or WP_020211099.1.